EMBL GEMs Luminiphilus syltensis NOR5 1B: Alanine and Aspartate Metabolism
Organism: Luminiphilus syltensis NOR5 1B
6 reactions and 8 genes.
The model file names no subsystems; reactions are grouped by the subsystem or pathway that their identifiers have in BiGG, VMH, KEGG or MetaCyc, so a group may be only a fragment of its pathway.

1. Alanine racemase (ALAR), EC 5.1.1.1
   L-Alanine <=> D-Alanine  (cytosol)
   Genes: WP_009019980.1

2. L-alanine transaminase (ALATA_L), EC 2.6.1.2
   2-Oxoglutarate + L-Alanine <=> L-Glutamate + Pyruvate  (cytosol)
   Genes: WP_009020305.1 or WP_009021562.1

3. Aspartate transaminase (ASPTA), EC 2.6.1.1
   2-Oxoglutarate + L-Aspartate <=> L-Glutamate + Oxaloacetate  (cytosol)
   Genes: WP_009020219.1 or WP_009020266.1 or WP_009020305.1

4. L-asparaginase (ASNN), EC 3.5.1.38
   L-Asparagine + H2O => L-Aspartate + Ammonium  (cytosol)
   Genes: WP_009020868.1

5. Asparagine synthase (glutamine-hydrolysing) (ASNS1), EC 6.3.5.4
   L-Aspartate + ATP + L-Glutamine + H2O => AMP + L-Asparagine + L-Glutamate + H+ + Diphosphate  (cytosol)
   Genes: WP_009019034.1

6. L-aspartate oxidase (ASPO1), EC 1.4.3.2
   L-Aspartate + H2O + O2 => Hydrogen peroxide + Ammonium + Oxaloacetate  (cytosol)
   Genes: WP_009019586.1